Methylamine degradation in Phytohabitans rumicis

Class: One-carbon metabolism. Proteins placed by automatic annotation (unreviewed entries).

Other members. Genes: Prum_053980 (A0A6V8LCH6)
